# Chromatin organisation > nucleosome remodeling > INO80 chromatin remodeling complex > ATPase component Ino80

Organism: Oryza sativa Kitaake
Source: MapMan bin assignment (PLAZA 5.0)

Genes assigned to this bin (1):
- OsKitaake03g178500

Identifier: 12.4.3.1
Parent bin: Chromatin organisation > nucleosome remodeling > INO80 chromatin remodeling complex
